Organism: Wolbachia wRi, genome GCF_000022285.1 (Alphaproteobacteria); 2 of 6 orthologous groups of one pathway present.

- GlnA, Glutamine synthetase (COG0174; EC 6.3.1.2): WRI_RS06770 (WP_006280263.1, 245 aa)
  L-glutamate + NH4(+) + ATP = L-glutamine + ADP + phosphate + H(+)
- GltD, NADPH-dependent glutamate synthase small chain (COG0493; EC 1.4.1.13): WRI_RS05615 (WP_012673362.1, 919 aa)
  2 L-glutamate + NADP(+) = L-glutamine + 2-oxoglutarate + NADPH + H(+)
Not found in this genome: GdhA (COG0334), GltB1 (COG0067), GltB2 (COG0069), GltB3 (COG0070)

Pathway or system: Glutamine biosynthesis.
